valencene and 7-epi-α-selinene biosynthesis

Organism: Tarenaya hassleriana
Source: SpiderflowerCyc enzyme list, placed on PMN pathways by enzyme name (computationally predicted pathway/genome database)

Reaction steps:
1. (2E,6E)-farnesyl diphosphate => valencene + diphosphate (EC 4.2.3.73; RXN-8608)
   enzyme: valencene synthase, encoded by LOC104816232, LOC104817079, LOC104822558, LOC104822560, LOC104822561, LOC104824970, LOC104827441, LOC104806345, LOC104813818, LOC104807822
2. (2E,6E)-farnesyl diphosphate => 7-epi-α-selinene + diphosphate (EC 4.2.3.86; RXN-8609)
   no enzyme is linked to this step in the database

Genes (10): LOC104816232, LOC104817079, LOC104822558, LOC104822560, LOC104822561, LOC104824970, LOC104827441, LOC104806345, LOC104813818, LOC104807822

Identifier: PWY-6291
Synonyms: valencene and 7-epi-α-selinene biosynthesis
Pathway class: Aroma Compound Biosynthesis; Sesquiterpenoid Biosynthesis
Linked pathways: (2E,6E)-farnesyl diphosphate -> trans, trans-farnesyl diphosphate biosynthesis
Expected taxonomic range: cellular organisms
Expected taxonomic range: cellular organisms
References: PMID 15464152, 19359488

Summary (from the reference record of this pathway):
Citrus-based cosmetic products occupy an important place in fragrance related industrial products. One of the main flavor contributing agents is a sesquiterpene called Valencene and it is easily isolated from valencia organes. It is present in a number of plant species.The biosynthesis of this sesquiterpene is facilitated by occurance of the valencene synthase [PMID 15464152]. Valencene has been isolated from fungi also. In grapes anthers have been found to be the floral structures that produce high amounts of sesquiterpens, indicative of their role for pollination via the volatiles of floral scent [PMID 19359488]. This happens during teh prebloom period differeing significantly from flower scent volatiles that are produced during bloom and mainly attributed to other floral parts such as petals, the localization of the TPS and its products in the pollen is a new way of studying the biology of scent formation and its use in the natural biology of pollinator attractant.
